L-isoleucine biosynthesis in Achromobacter insolitus

Class: Amino-acid biosynthesis. Proteins placed by automatic annotation (unreviewed entries).

Sub-pathway: 2-oxobutanoate from L-threonine
Step 1 of 1: threonine ammonia-lyase (EC 4.3.1.19). Genes: ilvA_1 (LMG6000_00353, A0A6S7F486), ilvA_2 (LMG6000_02981, A0A6S7FB55)
  L-threonine = 2-oxobutanoate + NH4(+) [RHEA:22108]

Sub-pathway: L-isoleucine from 2-oxobutanoate
Step 1 of 4: acetolactate synthase (EC 2.2.1.6). Genes: ilvI_3 (LMG6000_02551, A0A6S7F0T9), ilvH (LMG6000_03734, A0A6S7F3N7), ilvI_4 (LMG6000_03733, A0A6S7F9I8)
  2 pyruvate + H(+) = (2S)-2-acetolactate + CO2 [RHEA:25249]
Step 2 of 4: ketol-acid reductoisomerase (NADP(+)) (EC 1.1.1.86); ketol-acid reductoisomerase [NAD(P)(+)] (EC 1.1.1.383). Genes: ilvC (LMG6000_03735, A0A6S7F3P0)
  (2R)-2,3-dihydroxy-3-methylbutanoate + NADP(+) = (2S)-2-acetolactate + NADPH + H(+) [RHEA:22068]
  (2R,3R)-2,3-dihydroxy-3-methylpentanoate + NADP(+) = (S)-2-ethyl-2-hydroxy-3-oxobutanoate + NADPH + H(+) [RHEA:13493]
Step 3 of 4: dihydroxy-acid dehydratase (EC 4.2.1.9). Genes: ilvD_2 (LMG6000_04685, A0A6S7F6W1), ilvD_3 (LMG6000_04835, A0A6S7FFF1)
  (2R)-2,3-dihydroxy-3-methylbutanoate = 3-methyl-2-oxobutanoate + H2O [RHEA:24809]
  (2R,3R)-2,3-dihydroxy-3-methylpentanoate = (S)-3-methyl-2-oxopentanoate + H2O [RHEA:27694]
Step 3 of 4: dihydroxy-acid dehydratase (EC 4.2.1.9). Genes: ilvD_1 (LMG6000_04458, A0A6S7FBD1)
  (2R,3R)-2,3-dihydroxy-3-methylpentanoate = (S)-3-methyl-2-oxopentanoate + H2O [RHEA:27694]
  (2R)-2,3-dihydroxy-3-methylbutanoate = 3-methyl-2-oxobutanoate + H2O [RHEA:24809]
Step 4 of 4: branched-chain-amino-acid transaminase (EC 2.6.1.42). Genes: ilvE_2 (LMG6000_04257, A0A6S7F4Z5), ilvE_3 (LMG6000_05137, A0A6S7FG61)
  L-valine + 2-oxoglutarate = 3-methyl-2-oxobutanoate + L-glutamate [RHEA:24813]
  L-leucine + 2-oxoglutarate = 4-methyl-2-oxopentanoate + L-glutamate [RHEA:18321]
  L-isoleucine + 2-oxoglutarate = (S)-3-methyl-2-oxopentanoate + L-glutamate [RHEA:24801]
Step 4 of 4: branched-chain-amino-acid transaminase (EC 2.6.1.42). Genes: ilvE_1 (LMG6000_03967, A0A6S7F4A9)
  L-valine + 2-oxoglutarate = 3-methyl-2-oxobutanoate + L-glutamate [RHEA:24813]
  L-isoleucine + 2-oxoglutarate = (S)-3-methyl-2-oxopentanoate + L-glutamate [RHEA:24801]
  L-leucine + 2-oxoglutarate = 4-methyl-2-oxopentanoate + L-glutamate [RHEA:18321]
